A KEGG organism pathway
Organism: Xenorhabdus nematophila ATCC 19061 (Prokaryotes > Bacteria > Enterobacteria > Xenorhabdus)
Genes are placed on KEGG's reference pathway by orthology. The organism may not use every step.

[Reaction sequence 1 (genes listed for only part of it)]
1) D-Glucose 1-phosphate => dTDP-glucose. dTTP + D-Glucose 1-phosphate <=> Diphosphate + dTDP-glucose (R02328, EC 2.7.7.24). Catalysed by glucose-1-phosphate thymidylyltransferase: rffH (XNC1_0389).
2) dTDP-glucose => dTDP-4-oxo-6-deoxy-D-glucose. dTDP-glucose <=> dTDP-4-oxo-6-deoxy-D-glucose + H2O (R06513, EC 4.2.1.46). Catalysed by dTDP-glucose 4,6-dehydratase: rffG (XNC1_0388).
3) dTDP-4-oxo-6-deoxy-D-glucose => dTDP-4-dehydro-beta-L-rhamnose. Reaction R06514. No gene is listed for this step.
4) dTDP-4-dehydro-beta-L-rhamnose => dTDP-L-rhamnose. Reaction R02777. No gene is listed for this step.

The pathway described above: Polyketide sugar unit biosynthesis - Xenorhabdus nematophila ATCC 19061
KEGG pathway xne00523
Class: Metabolism > Metabolism of terpenoids and polyketides
